Organism: Nymphaea colorata

Inferred computationally, by protein orthology, from the curated rice pathway; names of forms and residue numbers follow that pathway's proteins.

Steps:

1. GDP-mannose 4,6-dehydratase
Equation: GDP-Man [cytosol] => H2O [cytosol] + GDP-4-dehydro-6-deoxy-D-mannose [cytoplasm]
Catalysed by: GDP-mannose 4,6-dehydratase [Golgi membrane], GDP-mannose 4,6-dehydratase activity (EC 4.2.1.47)
Where:
  GDP-Man = GDP-alpha-D-mannose(2-)
  GDP-4-dehydro-6-deoxy-D-mannose = GDP-4-dehydro-6-deoxy-alpha-D-mannose
  GDP-mannose 4,6-dehydratase = any of Homologues of UDP-glucuronate 4-epimerase (LOC_OS09G32670.1), NC11G0017050, NC2G0286390, NC3G0223210, Homologues of NAD dependent epimerase/dehydratase family domain containing protein (LOC_OS03G16980.1), Homologues of UDP-glucuronate 4-epimerase (LOC_OS03G14540.1), Homologues of NAD dependent epimerase/dehydratase family domain containing protein (LOC_OS03G17000.1), NC10G0266660
  Homologues of UDP-glucuronate 4-epimerase (LOC_OS09G32670.1) = any of NC2G0001880, NC3G0231070
  Homologues of NAD dependent epimerase/dehydratase family domain containing protein (LOC_OS03G16980.1) = any of NC5G0050890, NC6G0257220
  Homologues of UDP-glucuronate 4-epimerase (LOC_OS03G14540.1) = any of NC7G0295690, NC8G0300110
  Homologues of NAD dependent epimerase/dehydratase family domain containing protein (LOC_OS03G17000.1) = any of NC9G0111760, NC1G0181900
Leads on, in another pathway, to: GDP-L-fucose synthase

Members (12): NC10G0266660, NC11G0017050, NC1G0181900, NC2G0001880, NC2G0286390, NC3G0223210, NC3G0231070, NC5G0050890, NC6G0257220, NC7G0295690, NC8G0300110, NC9G0111760

Name of the pathway: GDP-D-rhamnose biosynthesis
Plant Reactome R-NCO-1119428

Part of: Carbohydrate metabolism